Organism: Lactonifactor longoviformis DSM 17459. Proteins placed by automatic annotation (unreviewed entries).

Sub-pathway: 7,8-dihydroneopterin triphosphate from GTP
Step 1 of 1: GTP cyclohydrolase I (EC 3.5.4.16). Genes: folE (SAMN02745158_02300, A0A1M4YC22)
  GTP + H2O = 7,8-dihydroneopterin 3'-triphosphate + formate + H(+) [RHEA:17473]

Pathway: 7,8-dihydroneopterin triphosphate biosynthesis (cofactor biosynthesis) in Lactonifactor longoviformis DSM 17459.
